A KEGG organism pathway
Organism: Halanaerobium praevalens (Prokaryotes > Bacteria > Clostridia > Halanaerobium)
Genes are placed on KEGG's reference pathway by orthology. The organism may not use every step.

## Reaction sequence 1
Step 1: Acetyl-CoA <=> Acetyl phosphate. Acetyl-CoA + Orthophosphate <=> CoA + Acetyl phosphate (R00230, EC 2.3.1.8). Catalysed by phosphate acetyltransferase: Hprae_0772.
Step 2: Acetyl phosphate <=> Acetate. ATP + Acetate <=> ADP + Acetyl phosphate (R00315, EC 2.7.2.1). Catalysed by acetate kinase: Hprae_0079, Hprae_0773.

## Further reactions
* Fumarate <=> (S)-Malate. (S)-Malate <=> Fumarate + H2O (R01082, EC 4.2.1.2). Catalysed by fumarate hydratase subunit alpha: Hprae_1846; fumarate hydratase subunit beta: Hprae_1845; fumarate hydratase, class II: Hprae_0480.
* Acetoacetyl-CoA => Acetyl-CoA. 2 Acetyl-CoA <=> CoA + Acetoacetyl-CoA (R00238, EC 2.3.1.9). Catalysed by acetyl-CoA C-acetyltransferase: Hprae_0115, Hprae_1552.
* Acetyl-CoA => Pyruvate. 2 Reduced ferredoxin + Acetyl-CoA + CO2 + 2 H+ <=> 2 Oxidized ferredoxin + Pyruvate + CoA (R01196, EC 1.2.7.1, 1.2.7.11). Catalysed by pyruvate ferredoxin oxidoreductase alpha subunit: Hprae_0077; pyruvate ferredoxin oxidoreductase beta subunit: Hprae_0078; pyruvate ferredoxin oxidoreductase delta subunit: Hprae_0076; pyruvate ferredoxin oxidoreductase gamma subunit: Hprae_0075; 2-oxoglutarate/2-oxoacid ferredoxin oxidoreductase subunit alpha: Hprae_0511, Hprae_1349; 2-oxoglutarate/2-oxoacid ferredoxin oxidoreductase subunit beta: Hprae_0512, Hprae_1348; pyruvate-ferredoxin/flavodoxin oxidoreductase: Hprae_2074.
* Acetyl-CoA => Pyruvate. Pyruvate + CoA + Oxidized flavodoxin <=> Acetyl-CoA + CO2 + Reduced flavodoxin (R10866, EC 1.2.8.1). Catalysed by pyruvate-ferredoxin/flavodoxin oxidoreductase: Hprae_2074.
* Pyruvate => Phosphoenolpyruvate. ATP + Pyruvate + Orthophosphate <=> AMP + Phosphoenolpyruvate + Diphosphate (R00206, EC 2.7.9.1). Catalysed by pyruvate, orthophosphate dikinase: Hprae_1614.
* Pyruvate => Oxaloacetate. ATP + Pyruvate + HCO3- <=> ADP + Orthophosphate + Oxaloacetate (R00344, EC 6.4.1.1). Catalysed by pyruvate carboxylase: Hprae_1101; pyruvate carboxylase subunit B: Hprae_1298.
* Succinyl-CoA => 2-Oxoglutarate. 2 Reduced ferredoxin + Succinyl-CoA + CO2 + 2 H+ <=> 2 Oxidized ferredoxin + 2-Oxoglutarate + CoA (R01197, EC 1.2.7.11, 1.2.7.3). Catalysed by 2-oxoglutarate/2-oxoacid ferredoxin oxidoreductase subunit alpha: Hprae_0511, Hprae_1349; 2-oxoglutarate/2-oxoacid ferredoxin oxidoreductase subunit beta: Hprae_0512, Hprae_1348; 2-oxoglutarate ferredoxin oxidoreductase subunit delta: Hprae_1350; 2-oxoglutarate ferredoxin oxidoreductase subunit gamma: Hprae_1347.
* Formate + Tetrahydrofolate => 10-Formyltetrahydrofolate. Tetrahydrofolate + Formate + ATP <=> ADP + Orthophosphate + 10-Formyltetrahydrofolate (R00943, EC 6.3.4.3). Catalysed by formate--tetrahydrofolate ligase: Hprae_1727.
* 10-Formyltetrahydrofolate => 5,10-Methenyltetrahydrofolate. 5,10-Methenyltetrahydrofolate + H2O <=> 10-Formyltetrahydrofolate + H+ (R01655, EC 3.5.4.9). Catalysed by methylenetetrahydrofolate dehydrogenase (NADP+) / methenyltetrahydrofolate cyclohydrolase: Hprae_1566.
* 5,10-Methenyltetrahydrofolate => 5,10-Methylenetetrahydrofolate. 5,10-Methylenetetrahydrofolate + NADP+ <=> 5,10-Methenyltetrahydrofolate + NADPH (R01220, EC 1.5.1.5). Catalysed by methylenetetrahydrofolate dehydrogenase (NADP+) / methenyltetrahydrofolate cyclohydrolase: Hprae_1566.

The pathway described above: Carbon fixation pathways in prokaryotes - Halanaerobium praevalens
KEGG pathway hpk00720
Class: Metabolism > Energy metabolism

## Modules complete in this genome
* Phosphate acetyltransferase-acetate kinase pathway, acetyl-CoA => acetate (M00579)
